Organism: Streptomyces cacaoi. Proteins placed by automatic annotation (unreviewed entries).

Other members. Genes: SCA03_01510 (A0A4Y3QU98), SCA03_23700 (A0A4Y3QXZ0)

Pathway: phytoene biosynthesis (carotenoid biosynthesis) in Streptomyces cacaoi.
